Pathway: Monobactam biosynthesis - Vibrio crassostreae
KEGG pathway vcra00261
Organism: Vibrio crassostreae (Prokaryotes > Bacteria > other Gammaproteobacteria > Vibrio)
Derived from the reference map by orthology, which does not show that the pathway is active here.
Class: Metabolism > Biosynthesis of other secondary metabolites

Monobactams are beta-lactam antibiotics containing a monocyclic beta-lactam nucleus, which is structurally different from penicillin and cephalosporin core structures with another fused ring. This diagram shows biosynthesis of nocardicin A, a naturally occurring monobactam, via the pentapeptide formed by condensation of L-4-hydroxyphenylglycine (L-pHPG), L-arginine and L-serine. Other naturally occurring monobactams are also shown but the biosynthetic pathway is not yet fully characterized. Sulfazecin and other 3-aminomonobactamic acid derivatives are derived from serine or threonine, and tabtoxinine-beta-lactam is a phytotoxin. Aztreonam, a synthetic monobactam originally isolated as SQ 26,180 from Chromobacterium violaceum, is the first clinically used monobactam.

Reactions
L-Aspartate => 4-Phospho-L-aspartate. ATP + L-Aspartate <=> ADP + 4-Phospho-L-aspartate (R00480, EC 2.7.2.4). Catalysed by aspartate kinase: lysC (IS519_08725), IS519_13100; bifunctional aspartokinase / homoserine dehydrogenase 1: thrA (IS519_07915); bifunctional aspartokinase / homoserine dehydrogenase 2: IS519_11695.
Sulfate => Adenylyl sulfate. ATP + Sulfate <=> Diphosphate + Adenylyl sulfate (R00529, EC 2.7.7.4). Catalysed by sulfate adenylyltransferase subunit 1: cysN (IS519_12185); sulfate adenylyltransferase subunit 2: cysD (IS519_12180).
Pyruvate + L-Aspartate 4-semialdehyde => (2S,4S)-4-Hydroxy-2,3,4,5-tetrahydrodipicolinate. L-Aspartate 4-semialdehyde + Pyruvate <=> (2S,4S)-4-Hydroxy-2,3,4,5-tetrahydrodipicolinate + H2O (R10147, EC 4.3.3.7). Catalysed by 4-hydroxy-tetrahydrodipicolinate synthase: dapA (IS519_14685).
(2S,4S)-4-Hydroxy-2,3,4,5-tetrahydrodipicolinate => 2,3,4,5-Tetrahydrodipicolinate. 2,3,4,5-Tetrahydrodipicolinate + NAD+ + H2O <=> (2S,4S)-4-Hydroxy-2,3,4,5-tetrahydrodipicolinate + NADH + H+ (R04198, EC 1.17.1.8). Catalysed by 4-hydroxy-tetrahydrodipicolinate reductase: dapB (IS519_08025).
(2S,4S)-4-Hydroxy-2,3,4,5-tetrahydrodipicolinate => 2,3,4,5-Tetrahydrodipicolinate. 2,3,4,5-Tetrahydrodipicolinate + NADP+ + H2O <=> (2S,4S)-4-Hydroxy-2,3,4,5-tetrahydrodipicolinate + NADPH + H+ (R04199, EC 1.17.1.8). Catalysed by 4-hydroxy-tetrahydrodipicolinate reductase: dapB.

Other genes on the map
IS519_15235: aspartate-semialdehyde dehydrogenase [K00133; EC 1.2.1.11]
asd (IS519_15460): aspartate-semialdehyde dehydrogenase [K00133; EC 1.2.1.11]
